Organism: Aliishimia ponticola. Proteins placed by automatic annotation (unreviewed entries).

Sub-pathway: 3-deoxy-D-manno-octulosonate from D-ribulose 5-phosphate
Step 2 of 3: 3-deoxy-8-phosphooctulonate synthase (EC 2.5.1.55). Genes: kdsA (E4Z66_13065, A0A4S4ND85)
  D-arabinose 5-phosphate + phosphoenolpyruvate + H2O = 3-deoxy-alpha-D-manno-2-octulosonate-8-phosphate + phosphate [RHEA:14053]

Pathway: 3-deoxy-D-manno-octulosonate biosynthesis (carbohydrate biosynthesis) in Aliishimia ponticola.
